Organism: Oceanisphaera profunda. Proteins placed by automatic annotation (unreviewed entries).

Member: phosphatidylglycerol--prolipoprotein diacylglyceryl transferase (EC 2.5.1.145). Genes: lgt (CBP31_10285, A0A1Y0D6N6)
  L-cysteinyl-[prolipoprotein] + a 1,2-diacyl-sn-glycero-3-phospho-(1'-sn-glycerol) = an S-1,2-diacyl-sn-glyceryl-L-cysteinyl-[prolipoprotein] + sn-glycerol 1-phosphate + H(+) [RHEA:56712]

Pathway: lipoprotein biosynthesis (diacylglyceryl transfer) (protein modification) in Oceanisphaera profunda.
